Organism: Aspergillus avenaceus. Proteins placed by automatic annotation (unreviewed entries).

Sub-pathway: L-tryptophan from chorismate
Step 4 of 5: indole-3-glycerol-phosphate synthase (EC 4.1.1.48); phosphoribosylanthranilate isomerase (EC 5.3.1.24); anthranilate synthase (EC 4.1.3.27). Genes: BDV25DRAFT_159486 (A0A5N6TNZ8)
  1-(2-carboxyphenylamino)-1-deoxy-D-ribulose 5-phosphate + H(+) = (1S,2R)-1-C-(indol-3-yl)glycerol 3-phosphate + CO2 + H2O [RHEA:23476]
  N-(5-phospho-beta-D-ribosyl)anthranilate = 1-(2-carboxyphenylamino)-1-deoxy-D-ribulose 5-phosphate [RHEA:21540]
  chorismate + L-glutamine = anthranilate + pyruvate + L-glutamate + H(+) [RHEA:21732]
Step 5 of 5: tryptophan synthase (EC 4.2.1.20). Genes: BDV25DRAFT_93425 (A0A5N6TDL7), BDV25DRAFT_137588 (A0A5N6U3F8)
  (1S,2R)-1-C-(indol-3-yl)glycerol 3-phosphate + L-serine = D-glyceraldehyde 3-phosphate + L-tryptophan + H2O [RHEA:10532]

Not placed at a step:
Other members. Genes: BDV25DRAFT_167172 (A0A5N6TDU4)

Pathway: L-tryptophan biosynthesis (amino-acid biosynthesis) in Aspergillus avenaceus.
